Organism: Sphaerobacter thermophilus DSM 20745, genome GCF_000024985.1 (Other_Bacteria); 10 of 11 orthologous groups of one pathway present.

- IlvA, Threonine deaminase (COG1171; EC 4.3.1.19): STHE_RS03235 (WP_012871138.1, 330 aa), STHE_RS16890 (WP_012873819.1, 322 aa)
  L-threonine = 2-oxobutanoate + NH4(+)
- IlvB, Acetolactate synthase large subunit (COG0028; EC 2.2.1.6): STHE_RS03985 (WP_012871281.1, 533 aa), STHE_RS05065 (WP_012871492.1, 534 aa), STHE_RS05490 (WP_012871578.1, 558 aa), STHE_RS05935 (WP_012871664.1, 545 aa), STHE_RS07850 (WP_012872039.1, 575 aa), STHE_RS10340 (WP_052295363.1, 540 aa), STHE_RS12965 (WP_012873040.1, 550 aa), STHE_RS17550 (WP_012873949.1, 588 aa), STHE_RS18680 (WP_012870992.1, 570 aa)
  2 pyruvate + H(+) = (2S)-2-acetolactate + CO2
- IlvH, Acetolactate synthase small subunit (COG0440; EC 2.2.1.6): STHE_RS07845 (WP_012872038.1, 175 aa)
  2 pyruvate + H(+) = (2S)-2-acetolactate + CO2
- IlvC, Ketol-acid reductoisomerase (COG0059; EC 1.1.1.86): STHE_RS07840 (WP_012872037.1, 339 aa)
  (1) (2R)-2,3-dihydroxy-3-methylbutanoate + NADP(+) = (2S)-2-acetolactate + NADPH + H(+). (2) (2R,3R)-2,3-dihydroxy-3-methylpentanoate + NADP(+) = (S)-2-ethyl-2-hydroxy-3-oxobutanoate + NADPH + H(+)
- IlvD, Dihydroxyacid dehydratase (COG0129; EC 4.2.1.9): STHE_RS07655 (WP_012872000.1, 573 aa), STHE_RS13615 (WP_012873169.1, 560 aa), STHE_RS14505 (WP_012873343.1, 565 aa)
  (2R)-2,3-dihydroxy-3-methylbutanoate = 3-methyl-2-oxobutanoate + H2O
- LeuA, Isopropylmalate synthase (COG0119; EC 2.3.3.13): STHE_RS00035 (WP_012870495.1, 297 aa), STHE_RS03800 (WP_012871247.1, 508 aa)
  3-methyl-2-oxobutanoate + acetyl-CoA + H2O = (2S)-2-isopropylmalate + CoA + H(+)
- LeuC, 3-isopropylmalate dehydratase large subunit (COG0065; EC 4.2.1.33): STHE_RS00055 (WP_012870499.1, 424 aa), STHE_RS03805 (WP_012871248.1, 418 aa)
  (2R,3S)-3-isopropylmalate = (2S)-2-isopropylmalate
- LeuD, 3-isopropylmalate dehydratase small subunit (COG0066; EC 4.2.1.33): STHE_RS00060 (WP_012870500.1, 165 aa), STHE_RS03810 (WP_012871249.1, 172 aa)
  (2R,3S)-3-isopropylmalate = (2S)-2-isopropylmalate
- IlvE, Branched-chain amino acid aminotransferase (COG0115; EC 2.6.1.42): STHE_RS01505 (WP_012870795.1, 317 aa), STHE_RS01895 (WP_012870872.1, 310 aa)
  L-leucine + 2-oxoglutarate = 4-methyl-2-oxopentanoate + L-glutamate
- AspB, Alanine aminotransferase (COG0436; EC 2.6.1.2): STHE_RS04210 (WP_012871327.1, 389 aa), STHE_RS10720 (WP_012872603.1, 392 aa), STHE_RS13050 (WP_012873057.1, 404 aa), STHE_RS15360 (WP_012873506.1, 404 aa)
  L-alanine + 2-oxoglutarate = pyruvate + L-glutamate
Not found in this genome: TyrB (COG1448)

Pathway or system: Isoleucine, leucine, valine biosynthesis.
